Pathway: Fatty acid biosynthesis - Neodiprion virginianus
KEGG pathway nvg00061
Organism: Neodiprion virginianus (Eukaryotes > Animals > Insects > Hymenoptera)
Projected from a reference pathway through KEGG orthologs, so not all of it need apply to this organism.
Only part of this genome's gene assignments is listed here.
Class: Metabolism > Lipid metabolism

[Fatty acid biosynthesis, elongation (module M00083, complete in this genome)]
(1) Acetyl-[acyl-carrier protein] + Malonyl-[acyl-carrier protein] => Acetoacetyl-[acp]. Acetyl-[acyl-carrier protein] + Malonyl-[acyl-carrier protein] <=> Acetoacetyl-[acp] + CO2 + Acyl-carrier protein (R04355, EC 2.3.1.179, 2.3.1.85). Catalysed by fatty acid synthase, animal type: FASN1 (124301642); 3-oxoacyl-[acyl-carrier-protein] synthase II: 124306491.
(2) Acetoacetyl-[acp] <=> (3R)-3-Hydroxybutanoyl-[acyl-carrier protein]. (3R)-3-Hydroxybutanoyl-[acyl-carrier protein] + NADP+ <=> Acetoacetyl-[acp] + NADPH + H+ (R04533, EC 2.3.1.85). Catalysed by fatty acid synthase, animal type: FASN1.
(3) (3R)-3-Hydroxybutanoyl-[acyl-carrier protein] <=> But-2-enoyl-[acyl-carrier protein]. (3R)-3-Hydroxybutanoyl-[acyl-carrier protein] <=> But-2-enoyl-[acyl-carrier protein] + H2O (R04428, EC 2.3.1.85). Catalysed by fatty acid synthase, animal type: FASN1.
(4) But-2-enoyl-[acyl-carrier protein] <=> Butyryl-[acp]. Butyryl-[acp] + NADP+ <=> But-2-enoyl-[acyl-carrier protein] + NADPH + H+ (R04430, EC 2.3.1.85, 1.3.1.-). Catalysed by fatty acid synthase, animal type: FASN1; mitochondrial enoyl-[acyl-carrier protein] reductase / trans-2-enoyl-CoA reductase: 124306840.
(5) Butyryl-[acp] + Malonyl-[acyl-carrier protein] => 3-Oxohexanoyl-[acp]. Butyryl-[acp] + Malonyl-[acyl-carrier protein] <=> 3-Oxohexanoyl-[acp] + CO2 + Acyl-carrier protein (R04952, EC 2.3.1.179, 2.3.1.85). Catalysed by fatty acid synthase, animal type: FASN1; 3-oxoacyl-[acyl-carrier-protein] synthase II: 124306491.
(6) 3-Oxohexanoyl-[acp] <=> (3R)-3-Hydroxyhexanoyl-[acyl-carrier protein]. (3R)-3-Hydroxyhexanoyl-[acyl-carrier protein] + NADP+ <=> 3-Oxohexanoyl-[acp] + NADPH + H+ (R04953, EC 2.3.1.85). Catalysed by fatty acid synthase, animal type: FASN1.
(7) (3R)-3-Hydroxyhexanoyl-[acyl-carrier protein] <=> trans-Hex-2-enoyl-[acp]. (3R)-3-Hydroxyhexanoyl-[acyl-carrier protein] <=> trans-Hex-2-enoyl-[acp] + H2O (R04954, EC 2.3.1.85). Catalysed by fatty acid synthase, animal type: FASN1.
(8) trans-Hex-2-enoyl-[acp] <=> Hexanoyl-[acp]. Hexanoyl-[acp] + NADP+ <=> trans-Hex-2-enoyl-[acp] + NADPH + H+ (R04956, EC 2.3.1.85, 1.3.1.-). Catalysed by fatty acid synthase, animal type: FASN1; mitochondrial enoyl-[acyl-carrier protein] reductase / trans-2-enoyl-CoA reductase: 124306840.
(9) Hexanoyl-[acp] + Malonyl-[acyl-carrier protein] => 3-Oxooctanoyl-[acp]. Hexanoyl-[acp] + Malonyl-[acyl-carrier protein] <=> 3-Oxooctanoyl-[acp] + CO2 + Acyl-carrier protein (R04957, EC 2.3.1.179, 2.3.1.85). Catalysed by fatty acid synthase, animal type: FASN1; 3-oxoacyl-[acyl-carrier-protein] synthase II: 124306491.
(10) 3-Oxooctanoyl-[acp] <=> (3R)-3-Hydroxyoctanoyl-[acyl-carrier protein]. (3R)-3-Hydroxyoctanoyl-[acyl-carrier protein] + NADP+ <=> 3-Oxooctanoyl-[acp] + NADPH + H+ (R04536, EC 2.3.1.85). Catalysed by fatty acid synthase, animal type: FASN1.
(11) (3R)-3-Hydroxyoctanoyl-[acyl-carrier protein] <=> trans-Oct-2-enoyl-[acp]. (3R)-3-Hydroxyoctanoyl-[acyl-carrier protein] <=> trans-Oct-2-enoyl-[acp] + H2O (R04537, EC 2.3.1.85). Catalysed by fatty acid synthase, animal type: FASN1.
(12) trans-Oct-2-enoyl-[acp] <=> Octanoyl-[acp]. Octanoyl-[acp] + NADP+ <=> trans-Oct-2-enoyl-[acp] + NADPH + H+ (R04959, EC 2.3.1.85, 1.3.1.-). Catalysed by fatty acid synthase, animal type: FASN1; mitochondrial enoyl-[acyl-carrier protein] reductase / trans-2-enoyl-CoA reductase: 124306840.
(13) Octanoyl-[acp] + Malonyl-[acyl-carrier protein] => 3-Oxodecanoyl-[acp]. Octanoyl-[acp] + Malonyl-[acyl-carrier protein] <=> 3-Oxodecanoyl-[acp] + CO2 + Acyl-carrier protein (R04960, EC 2.3.1.179, 2.3.1.85). Catalysed by fatty acid synthase, animal type: FASN1; 3-oxoacyl-[acyl-carrier-protein] synthase II: 124306491.
(14) 3-Oxodecanoyl-[acp] <=> (3R)-3-Hydroxydecanoyl-[acyl-carrier protein]. (3R)-3-Hydroxydecanoyl-[acyl-carrier protein] + NADP+ <=> 3-Oxodecanoyl-[acp] + NADPH (R04534, EC 2.3.1.85). Catalysed by fatty acid synthase, animal type: FASN1.
(15) (3R)-3-Hydroxydecanoyl-[acyl-carrier protein] <=> trans-Dec-2-enoyl-[acp]. (3R)-3-Hydroxydecanoyl-[acyl-carrier protein] <=> trans-Dec-2-enoyl-[acp] + H2O (R04535, EC 2.3.1.85). Catalysed by fatty acid synthase, animal type: FASN1.
(16) trans-Dec-2-enoyl-[acp] <=> Decanoyl-[acp]. Decanoyl-[acp] + NADP+ <=> trans-Dec-2-enoyl-[acp] + NADPH + H+ (R04962, EC 2.3.1.85, 1.3.1.-). Catalysed by fatty acid synthase, animal type: FASN1; mitochondrial enoyl-[acyl-carrier protein] reductase / trans-2-enoyl-CoA reductase: 124306840.
(17) Decanoyl-[acp] + Malonyl-[acyl-carrier protein] => 3-Oxododecanoyl-[acp]. Decanoyl-[acp] + Malonyl-[acyl-carrier protein] <=> 3-Oxododecanoyl-[acp] + CO2 + Acyl-carrier protein (R04963, EC 2.3.1.179, 2.3.1.85). Catalysed by fatty acid synthase, animal type: FASN1; 3-oxoacyl-[acyl-carrier-protein] synthase II: 124306491.
(18) 3-Oxododecanoyl-[acp] <=> (3R)-3-Hydroxydodecanoyl-[acyl-carrier protein]. (3R)-3-Hydroxydodecanoyl-[acyl-carrier protein] + NADP+ <=> 3-Oxododecanoyl-[acp] + NADPH + H+ (R04964, EC 2.3.1.85). Catalysed by fatty acid synthase, animal type: FASN1.
(19) (3R)-3-Hydroxydodecanoyl-[acyl-carrier protein] <=> trans-Dodec-2-enoyl-[acp]. (3R)-3-Hydroxydodecanoyl-[acyl-carrier protein] <=> trans-Dodec-2-enoyl-[acp] + H2O (R04965, EC 2.3.1.85). Catalysed by fatty acid synthase, animal type: FASN1.
(20) trans-Dodec-2-enoyl-[acp] <=> Dodecanoyl-[acyl-carrier protein]. Dodecanoyl-[acyl-carrier protein] + NADP+ <=> trans-Dodec-2-enoyl-[acp] + NADPH + H+ (R04725, EC 2.3.1.85, 1.3.1.-). Catalysed by fatty acid synthase, animal type: FASN1; mitochondrial enoyl-[acyl-carrier protein] reductase / trans-2-enoyl-CoA reductase: 124306840.
(21) Dodecanoyl-[acyl-carrier protein] + Malonyl-[acyl-carrier protein] => 3-Oxotetradecanoyl-[acp]. Dodecanoyl-[acyl-carrier protein] + Malonyl-[acyl-carrier protein] <=> 3-Oxotetradecanoyl-[acp] + CO2 + Acyl-carrier protein (R04726, EC 2.3.1.179, 2.3.1.85). Catalysed by fatty acid synthase, animal type: FASN1; 3-oxoacyl-[acyl-carrier-protein] synthase II: 124306491.
(22) 3-Oxotetradecanoyl-[acp] <=> (3R)-3-Hydroxytetradecanoyl-[acyl-carrier protein]. (3R)-3-Hydroxytetradecanoyl-[acyl-carrier protein] + NADP+ <=> 3-Oxotetradecanoyl-[acp] + NADPH + H+ (R04566, EC 2.3.1.85). Catalysed by fatty acid synthase, animal type: FASN1.
(23) (3R)-3-Hydroxytetradecanoyl-[acyl-carrier protein] <=> trans-Tetradec-2-enoyl-[acp]. (3R)-3-Hydroxytetradecanoyl-[acyl-carrier protein] <=> trans-Tetradec-2-enoyl-[acp] + H2O (R04568, EC 2.3.1.85). Catalysed by fatty acid synthase, animal type: FASN1.
(24) trans-Tetradec-2-enoyl-[acp] <=> Tetradecanoyl-[acp]. Tetradecanoyl-[acp] + NADP+ <=> trans-Tetradec-2-enoyl-[acp] + NADPH + H+ (R04967, EC 2.3.1.85, 1.3.1.-). Catalysed by fatty acid synthase, animal type: FASN1; mitochondrial enoyl-[acyl-carrier protein] reductase / trans-2-enoyl-CoA reductase: 124306840.
(25) Tetradecanoyl-[acp] + Malonyl-[acyl-carrier protein] => 3-Oxohexadecanoyl-[acp]. Tetradecanoyl-[acp] + Malonyl-[acyl-carrier protein] <=> 3-Oxohexadecanoyl-[acp] + CO2 + Acyl-carrier protein (R04968, EC 2.3.1.179, 2.3.1.85). Catalysed by fatty acid synthase, animal type: FASN1; 3-oxoacyl-[acyl-carrier-protein] synthase II: 124306491.
(26) 3-Oxohexadecanoyl-[acp] <=> (3R)-3-Hydroxypalmitoyl-[acyl-carrier protein]. (3R)-3-Hydroxypalmitoyl-[acyl-carrier protein] + NADP+ <=> 3-Oxohexadecanoyl-[acp] + NADPH + H+ (R04543, EC 2.3.1.85). Catalysed by fatty acid synthase, animal type: FASN1.
(27) (3R)-3-Hydroxypalmitoyl-[acyl-carrier protein] <=> trans-Hexadec-2-enoyl-[acp]. (3R)-3-Hydroxypalmitoyl-[acyl-carrier protein] <=> trans-Hexadec-2-enoyl-[acp] + H2O (R04544, EC 2.3.1.85). Catalysed by fatty acid synthase, animal type: FASN1.
(28) trans-Hexadec-2-enoyl-[acp] <=> Hexadecanoyl-[acp]. Hexadecanoyl-[acp] + NADP+ <=> trans-Hexadec-2-enoyl-[acp] + NADPH + H+ (R04970, EC 2.3.1.85, 1.3.1.-). Catalysed by fatty acid synthase, animal type: FASN1; mitochondrial enoyl-[acyl-carrier protein] reductase / trans-2-enoyl-CoA reductase: 124306840.

[Fatty acid biosynthesis, initiation (module M00082, complete in this genome)]
(1) Acetyl-CoA <=> Malonyl-CoA. ATP + Acetyl-CoA + HCO3- <=> ADP + Orthophosphate + Malonyl-CoA (R00742, EC 6.4.1.2). Catalysed by acetyl-CoA carboxylase / biotin carboxylase 1: ACC (124304073).
(2) Malonyl-CoA => Malonyl-[acyl-carrier protein]. Malonyl-CoA + Acyl-carrier protein <=> CoA + Malonyl-[acyl-carrier protein] (R01626, EC 2.3.1.39, 2.3.1.85). Catalysed by [acyl-carrier-protein] S-malonyltransferase: beg (124308773); fatty acid synthase, animal type: FASN1.
(3) From the substrate of step 1: Acetyl-CoA => Acetyl-[acyl-carrier protein]. Acetyl-CoA + Acyl-carrier protein <=> CoA + Acetyl-[acyl-carrier protein] (R01624, EC 2.3.1.85). Catalysed by fatty acid synthase, animal type: FASN1.
(4) Acetyl-[acyl-carrier protein] + Malonyl-[acyl-carrier protein] => Acetoacetyl-[acp]. Reaction R04355 (FASN1, 124306491), as in step 1 of module M00083.

[Further reactions]
Hexadecanoic acid => Palmitoyl-CoA. ATP + Hexadecanoic acid + CoA <=> AMP + Palmitoyl-CoA + Diphosphate (R01280, EC 6.2.1.3). Catalysed by long-chain-fatty-acid---CoA ligase: 124300524; long-chain-fatty-acid---CoA ligase: bgm (124309418).
Acyl-[acyl-carrier protein] + Malonyl-[acyl-carrier protein] => 3-Oxoacyl-[acyl-carrier protein]. Acyl-[acyl-carrier protein] + Malonyl-[acyl-carrier protein] <=> 3-Oxoacyl-[acyl-carrier protein] + CO2 + Acyl-carrier protein (R02768, EC 2.3.1.179). Catalysed by 3-oxoacyl-[acyl-carrier-protein] synthase II: 124306491.
trans-2,3-Dehydroacyl-[acyl-carrier protein] <=> Acyl-[acyl-carrier protein]. Acyl-[acyl-carrier protein] + NADP+ <=> trans-2,3-Dehydroacyl-[acyl-carrier protein] + NADPH + H+ (R01404, EC 1.3.1.-). Catalysed by fatty acid synthase, animal type: FASN1; mitochondrial enoyl-[acyl-carrier protein] reductase / trans-2-enoyl-CoA reductase: 124306840.
Hexadecanoyl-[acp] + Malonyl-[acyl-carrier protein] => 3-Oxostearoyl-[acp]. Hexadecanoyl-[acp] + Malonyl-[acyl-carrier protein] <=> 3-Oxostearoyl-[acp] + Acyl-carrier protein + CO2 (R07762, EC 2.3.1.179). Catalysed by 3-oxoacyl-[acyl-carrier-protein] synthase II: 124306491.
Tetradecanoyl-[acp] => Tetradecanoic acid. Tetradecanoyl-[acp] + H2O <=> Acyl-carrier protein + Tetradecanoic acid (R08159, EC 3.1.2.14). Catalysed by fatty acid synthase, animal type: FASN1.
Hexadecanoyl-[acp] => Hexadecanoic acid. Hexadecanoyl-[acp] + H2O <=> Acyl-carrier protein + Hexadecanoic acid (R01706, EC 2.3.1.85). Catalysed by fatty acid synthase, animal type: FASN1.
Malonyl-CoA + Acetyl-CoA => Long-chain fatty acid. Acetyl-CoA + n Malonyl-CoA + 2n NADPH + 2n H+ <=> Long-chain fatty acid + n CO2 + 2n NADP+ + (n+1) CoA + n H2O (R05188, EC 2.3.1.85). Catalysed by fatty acid synthase, animal type: FASN1.
Long-chain fatty acid => Long-chain acyl-CoA. ATP + Long-chain fatty acid + CoA <=> AMP + Diphosphate + Long-chain acyl-CoA (R00390, EC 6.2.1.3). Catalysed by long-chain-fatty-acid---CoA ligase: 124300524; long-chain-fatty-acid---CoA ligase: bgm.
Malonate => Malonyl-CoA. ATP + Malonate + CoA <=> AMP + Diphosphate + Malonyl-CoA (R12300, EC 6.2.1.76, 6.2.1.-). Catalysed by malonyl-CoA/methylmalonyl-CoA synthetase: Acsf3 (124299963).

[Other genes on the map]
124300888: 17beta-estradiol 17-dehydrogenase / 3alpha(17beta)-hydroxysteroid dehydrogenase (NAD+) / 3-oxoacyl-[acyl-carrier protein] reductase alpha subunit [K13370; EC 1.1.1.62, 1.1.1.239]

[Modules complete in this genome]
beta-Oxidation, acyl-CoA synthesis (M00086)
Fatty acid biosynthesis, initiation (M00082)
Fatty acid biosynthesis, elongation (M00083)
